One subsystem of AGORA2 Enterobacter cancerogenus ATCC 35316, a genome-scale metabolic model of Enterobacter cancerogenus ATCC 35316, version 2.01: 36 reactions and 39 genes.

- 5-Deoxyadenosine + Water → 5-deoxyribose + Adenine in the cytosol. 5-deoxyadenosine nuclosidase, no gene assigned.
- trans-Aconitate + S-Adenosyl-L-methionine → E-3-carboxy-2-pentenedioate 6-methyl ester + S-Adenosyl-L-homocysteine in the cytosol. Trans-aconitate methyltransferase (EC 2.1.1.144), encoded by 500639.8.peg.1340. MetaNetX MNXR441.
- N(2)-acetyl-L-ornithine + 2-Oxoglutarate ⇌ 2-acetamido-5-oxopentanoate + L-glutamate in the cytosol. acetylornithine transaminase (EC 2.6.1.11), encoded by 500639.8.4121_7.peg. MetaNetX MNXR30610.
- ATP + L-glutamate → ADP + L-Glutamate 5-phosphate in the cytosol. glutamate 5-kinase (EC 2.7.2.11), encoded by 500639.8.2814.peg. MetaNetX MNXR32778.
- L-Glutamate 5-phosphate + proton + Nicotinamide adenine dinucleotide phosphate - reduced ⇌ L-Glutamate 5-semialdehyde + Nicotinamide adenine dinucleotide phosphate + hydrogenphosphate in the cytosol. Glutamate-5-semialdehyde dehydrogenase, reversible (EC 1.2.1.41), encoded by 500639.8.2815.peg. MetaNetX MNXR2454.
- N(2)-acetyl-L-ornithine + L-glutamate ⇌ N-acetyl-L-glutamate(2-) + Ornithine in the cytosol. ornithine transacetylase (EC 2.3.1.35), encoded by 500639.8.4120_17.peg. MetaNetX MNXR32051.
- 2-Oxoglutarate + Ornithine → L-Glutamate 5-semialdehyde + L-glutamate in the cytosol. ornithine transaminase (EC 2.6.1.13), no gene assigned. MetaNetX MNXR32050.
- S-Adenosyl-L-methionine + proton ⇌ S-Adenosylmethioninamine + Carbon dioxide in the cytosol. Adenosylmethionine Decarboxylase (EC 4.1.1.50), encoded by 500639.8.peg.410. MetaNetX MNXR484.
- Allophanate + Water + 3 proton → 2 Carbon dioxide + 2 Ammonium in the cytosol. allophanate hydrolase (EC 3.5.1.54), encoded by 500639.8.peg.2232 and 500639.8.peg.2233. MetaNetX MNXR81667.
- L-arginine + Water → L-citrulline + Ammonium in the cytosol. Arginine deiminase (EC 3.5.3.6), encoded by 500639.8.peg.651. MetaNetX MNXR81722.
- L-arginine + proton → agmatinium(2+) + Carbon dioxide in the cytosol. arginine decarboxylase (EC 4.1.1.19), encoded by 500639.8.peg.3513. MetaNetX MNXR778.
- agmatinium(2+) + Water → Putrescine + Urea in the cytosol. agmatinase (EC 3.5.3.11), encoded by 500639.8.peg.3506. MetaNetX MNXR558.
- 2-Oxoglutarate + Putrescine → 4-Aminobutanal + L-glutamate in the cytosol. Putrescine Transaminase (EC 2.6.1.29), encoded by 500639.8.peg.3684. MetaNetX MNXR32288.
- L-arginine + Succinyl-CoA → Coenzyme A + proton + N2-Succinyl-L-arginine in the cytosol. Arginine succinyltransferase (EC 2.3.1.109), encoded by 500639.8.peg.1008. MetaNetX MNXR879.
- 2 Water + 2 proton + N2-Succinyl-L-arginine → Carbon dioxide + 2 Ammonium + N2-Succinyl-L-ornithine in the cytosol. Succinylarginine dihydrolase (EC 2.6.1.69), encoded by 500639.8.peg.1010. MetaNetX MNXR84149.
- 2-Oxoglutarate + N2-Succinyl-L-ornithine → L-glutamate + N2-Succinyl-L-glutamate 5-semialdehyde in the cytosol. Succinylornithine transaminase (EC 2.6.1.81), encoded by 500639.8.peg.1007. MetaNetX MNXR32423.
- Water + Nicotinamide adenine dinucleotide + N2-Succinyl-L-glutamate 5-semialdehyde → 2 proton + Nicotinamide adenine dinucleotide - reduced + N2-Succinyl-L-glutamate in the cytosol. Succinylglutamic semialdehyde dehydrogenase (EC 1.2.1.71), encoded by 500639.8.peg.1009. MetaNetX MNXR4831.
- Water + N2-Succinyl-L-glutamate → L-glutamate + Succinate in the cytosol. Succinylglutamate desuccinylase (EC 3.5.1.96), encoded by 500639.8.peg.1011. MetaNetX MNXR32394.
- ATP + Carbon dioxide + Ammonium → ADP + Carbamoyl phosphate + 2 proton in the cytosol. Carbamate kinase, encoded by 500639.8.peg.3271 or 500639.8.peg.652.
- N(2)-acetyl-L-ornithine + Carbamoyl phosphate → N-Acetyl-L-citrulline + hydrogenphosphate in the cytosol. N-acetylornithine carbamoyltransferase (EC 2.1.3.9), encoded by 500639.8.peg.4032 or 500639.8.peg.644. MetaNetX MNXR8742.
- 2-Oxoglutarate + erythro-4-hydroxy-L-glutamate(1-) → 4-hydroxy-2-oxoglutarate(2-) + L-glutamate in the cytosol. L-Erythro-4-Hydroxyglutamate:2-Oxoglutarate Aminotransferase (EC 2.6.1.1), encoded by 500639.8.peg.1295 or 500639.8.peg.1449 or 500639.8.peg.2927 or 500639.8.peg.2935 or 500639.8.peg.3745 or 500639.8.peg.617 or 500639.8.peg.784. MetaNetX MNXR33771.
- 4-hydroxy-2-oxoglutarate(2-) ⇌ glyoxylate + Pyruvate in the cytosol. 2-dehydro-3-deoxy-phosphogluconate aldolase (EC 4.1.2.14), encoded by 500639.8.peg.1728 or (500639.8.peg.1728 and 500639.8.peg.4009). MetaNetX MNXR1487.
- gamma-glutamyl-gamma-butyraldehyde + Water + Nicotinamide adenine dinucleotide phosphate ⇌ gamma-glutamyl-gamma aminobutyric acid + 2 proton + Nicotinamide adenine dinucleotide phosphate - reduced in the cytosol. gamma-glutamyl-gamma aminobutyric acid dehydrogenase (EC 1.2.1.-), encoded by 500639.8.peg.823. MetaNetX MNXR2598.
- gamma-glutamyl-gamma-butyraldehyde + Water + Nicotinamide adenine dinucleotide ⇌ gamma-glutamyl-gamma aminobutyric acid + 2 proton + Nicotinamide adenine dinucleotide - reduced in the cytosol. Gamma-glutamyl-gamma aminobutyric acid dehydrogenase, NAD (EC 1.2.1.-), encoded by 500639.8.peg.823. MetaNetX MNXR85589.
- 5-Methylthioadenosine + Water → 5-Methylthio-D-ribose + Adenine in the cytosol. methylthioadenosine nucleosidase (EC 3.2.2.16), encoded by 500639.8.peg.368. MetaNetX MNXR3638.
- 5-Methylthio-D-ribose + ATP → 5-Methylthio-5-deoxy-D-ribose 1-phosphate + ADP + proton in the cytosol. 5-methylthioribose kinase (EC 2.7.1.100), encoded by 500639.8.peg.2148. MetaNetX MNXR3651.
- 5-Methylthio-5-deoxy-D-ribose 1-phosphate ⇌ 5-Methylthio-5-deoxy-D-ribulose 1-phosphate in the cytosol. 5-Methylthioribose-1-Phosphate Isomerase (EC 5.3.1.23), encoded by 500639.8.peg.2149. Rhea 19992; KEGG R04420; MetaNetX MNXR101759.
- 5-Methylthio-5-deoxy-D-ribulose 1-phosphate → 2,3-diketo-5-methylthio-1-phosphopentane + Water in the cytosol. 5-Methylthio-5-Deoxy-D-Ribulose 1-Phosphate Dehydratase (EC 4.2.1.109), encoded by 500639.8.peg.2152. Rhea 15552; KEGG R07392; MetaNetX MNXR101445.
- Nicotinamide adenine dinucleotide phosphate + L-proline ⇌ 1-Pyrroline-5-carboxylate + 2 proton + Nicotinamide adenine dinucleotide phosphate - reduced in the cytosol. L-ProlineNADP+ 5-oxidoreductase (EC 1.5.1.2), encoded by 500639.8.peg.2846. MetaNetX MNXR7299.
- Nicotinamide adenine dinucleotide + L-proline → 1-Pyrroline-5-carboxylate + 2 proton + Nicotinamide adenine dinucleotide - reduced in the cytosol. L-ProlineNAD+ 5-Oxidoreductase (EC 1.5.1.2, 1.5.99.8), encoded by 500639.8.peg.2846. Rhea 14108; KEGG R01248; MetaNetX MNXR102303.
- Flavin adenine dinucleotide oxidized + L-proline → 1-Pyrroline-5-carboxylate + Flavin adenine dinucleotide reduced + proton in the cytosol. Proline Dehydrogenase (EC 1.5.-.-, 1.5.99.8), encoded by 500639.8.peg.846. KEGG R10507; MetaNetX MNXR103187.
- trans-4-hydroxy-L-proline + Flavin adenine dinucleotide oxidized ⇌ L-1-Pyrroline-3-hydroxy-5-carboxylate + Flavin adenine dinucleotide reduced + proton in the cytosol. Proline dehydrogenase (trans-4-Hydroxy-L-proline) (EC 1.5.99.8), encoded by 500639.8.peg.846. MetaNetX MNXR85051.
- Glutathionylspermidine + Water → Reduced glutathione + Spermidine in the cytosol. Glutathionylspermidine amidase (EC 3.5.1.78), encoded by 500639.8.peg.3581. MetaNetX MNXR2822.
- ATP + Reduced glutathione + Spermidine → ADP + Glutathionylspermidine + proton + hydrogenphosphate in the cytosol. Glutathionylspermidine synthetase (EC 6.3.1.8), encoded by 500639.8.peg.3581. MetaNetX MNXR2823.
- Acetyl-CoA + Spermidine → N(1)-acetylspermidinium(2+) + Coenzyme A + proton in the cytosol. Spermidine acetyltransferase (EC 2.3.1.57), encoded by 500639.8.peg.1198. MetaNetX MNXR104491.
- Acetyl-CoA + Spermidine → Coenzyme A + proton + N(8)-acetylspermidinium(2+) in the cytosol. Spermidine acetyltransferase (N8) (EC 2.3.1.57, 2.6.1.29), encoded by 500639.8.peg.1198. MetaNetX MNXR104492.

Subsystem: Arginine and proline metabolism